Quorum sensing - Archangium gephyra
KEGG pathway age02024
Organism: Archangium gephyra (Prokaryotes > Bacteria > Myxococcota > Archangium)
Genes are placed on KEGG's reference pathway by orthology. The organism may not use every step.
Class: Cellular Processes > Cellular community - prokaryotes

## Genes
  AA314_08765: Anthranilate synthase, aminase component [K01657; EC 4.1.3.27]
  AA314_08764: Anthranilate synthase, amidotransferase component [K01658; EC 4.1.3.27]
  AA314_04415: 2-keto-3-deoxy-D-arabino-heptulosonate-7-phosphate synthase II [K01626; EC 2.5.1.54]
  AA314_08984: 2-keto-3-deoxy-D-arabino-heptulosonate-7-phosphate synthase I alpha [K01626; EC 2.5.1.54]
  AA314_09851: 2-keto-3-deoxy-D-arabino-heptulosonate-7-phosphate synthase II [K01626; EC 2.5.1.54]
  AA314_04261: Response regulator of zinc sigma-54-dependent two-component system [K07715]
  AA314_07614: Antibiotic biosynthesis monooxygenase [K11530; EC 5.3.1.32]
  AA314_02388: Branched-chain amino acid ABC transporter, amino acid-binding protein [K01999]
  AA314_02535: Branched-chain amino acid ABC transporter, amino acid-binding protein [K01999]
  AA314_02764: Branched-chain amino acid ABC transporter, amino acid-binding protein [K01999]
  AA314_03955: Branched-chain amino acid ABC transporter, amino acid-binding protein [K01999]
  AA314_09388: Branched-chain amino acid ABC transporter, amino acid-binding protein [K01999]
  AA314_09387: High-affinity branched-chain amino acid transport system permease protein LivH [K01997]
  AA314_09386: Branched-chain amino acid transport system permease protein LivM [K01998]
  AA314_09385: Branched-chain amino acid transport ATP-binding protein LivG [K01995]
  AA314_09384: Branched-chain amino acid transport ATP-binding protein LivF [K01996]
  AA314_02460: N-acyl homoserine lactone hydrolase [K13075; EC 3.1.1.81]
  AA314_00996: Flagellar hook-length control protein FliK [K20276]
  AA314_01281: Chitinase [K20276]
  AA314_02380: internalin, putative [K20276]
  AA314_02539: Putative Co/Zn/Cd efflux system membrane fusion protein [K20276]
  AA314_05277: Branched-chain amino acid ABC transporter, amino acid-binding protein [K20276]
  AA314_06584: Flagellar hook-length control protein FliK [K20276]
  AA314_07255: T1SS secreted agglutinin RTX [K20276]
  AA314_08431: PE family protein [K20276]
  AA314_08563: RTX toxin [K20276]
  AA314_03054: Long-chain-fatty-acid CoA ligase [K01897; EC 6.2.1.3]
  AA314_05014: Long-chain-fatty-acid--CoA ligase [K01897; EC 6.2.1.3]
  AA314_06718: Long-chain-fatty-acid--CoA ligase [K01897; EC 6.2.1.3]
  AA314_08460: Long-chain-fatty-acid--CoA ligase [K01897; EC 6.2.1.3]
  AA314_09050: Long-chain-fatty-acid--CoA ligase [K01897; EC 6.2.1.3]
  AA314_09664: Long-chain-fatty-acid--CoA ligase [K01897; EC 6.2.1.3]
  AA314_01044: cAMP-binding protein [K10914]
  AA314_03199: cAMP-binding protein [K10914]
  AA314_03251: cAMP-binding protein [K10914]
  AA314_03682: cAMP-binding protein [K10914]
  AA314_05480: cAMP-binding protein [K10914]
  AA314_06953: cAMP-binding protein [K10914]
  AA314_07548: cAMP-binding protein [K10914]
  AA314_07139: Methyltransferase [K20331; EC 2.1.1.349]
  AA314_06199: GTP cyclohydrolase II [K01497; EC 3.5.4.25]
  AA314_04150: Diaminohydroxyphosphoribosylaminopyrimidine deaminase [K11752; EC 3.5.4.26, 1.1.1.193]
  AA314_03366: Oligopeptide ABC transporter, periplasmic oligopeptide-binding protein OppA [K15580]
  AA314_03367: Oligopeptide transport system permease protein OppB [K15581]
  AA314_03368: Oligopeptide transport system permease protein OppC [K15582]
  AA314_00603: Oligopeptide ABC transporter, periplasmic oligopeptide-binding protein OppA [K02035]
  AA314_02662: Dipeptide-binding ABC transporter, periplasmic substrate-binding component [K02035]
  AA314_02738: Oligopeptide ABC transporter, periplasmic oligopeptide-binding protein OppA [K02035]
  AA314_09093: Dipeptide-binding ABC transporter, periplasmic substrate-binding component [K02035]
  AA314_02737: ABC transporter, permease component 1 [K02033]
  AA314_02736: peptide ABC transporter, ATP-binding protein [K02031]
  AA314_04296: Oligopeptide transport system permease protein OppB [K02031]
  AA314_04297: Oligopeptide transport ATP-binding protein OppF [K02032]
  AA314_00452: Inner membrane protein translocase component YidC, long form [K03217]
  AA314_00685: Alkaline serine exoprotease A precursor [K14645; EC 3.4.21.-]
  AA314_02064: Extracellular serine protease [K14645; EC 3.4.21.-]
  AA314_04707: Protease [K14645; EC 3.4.21.-]
  AA314_07663: peptidase S8 and S53, subtilisin, kexin, sedolisin [K14645; EC 3.4.21.-]
  AA314_09934: Microbial collagenase [K14645; EC 3.4.21.-]
  AA314_06556: Preprotein translocase subunit SecE [K03073]
  AA314_06825: Preprotein translocase subunit SecG [K03075]
  AA314_04749: Preprotein translocase secY subunit [K03076]
  AA314_04247: Preprotein translocase subunit YajC [K03210]
  AA314_03525: Protein export cytoplasm protein SecA ATPase RNA helicase [K03070; EC 7.4.2.8]
  AA314_08198: Signal recognition particle receptor protein FtsY [K03110]
  AA314_04043: Signal recognition particle, subunit Ffh SRP54 [K03106; EC 3.6.5.4]
  AA314_03133: Phospholipase C 4 precursor [K01114; EC 3.1.4.3]
  AA314_06592: Lanthionine biosynthesis protein LanB [K20483; EC 3.13.2.4]
  AA314_06591: Lanthionine biosynthesis cyclase LanC [K20484; EC 3.13.2.4]
